Pathway: Mycolic acid biosynthesis - Fibrella aestuarina
KEGG pathway fae00074
Organism: Fibrella aestuarina (Prokaryotes > Bacteria > Bacteroidota > Fibrella)
Projected from a reference pathway through KEGG orthologs, so not all of it need apply to this organism.
Class: Metabolism > Lipid metabolism

Mycolic acids are alpha-alkyl, beta-hydroxy long-chain fatty acids, which are essential components of the cell walls of mycobacteria and related bacteria such as Nocardia and Rhodococcus. The structures of mycolic acids are composed of a meromycolic chain and an alpha-branch. Functional groups and carbon chain lengths vary depending on the genus, species and strain levels of bacteria. Corynebacteria also synthesize mycolic acids, called corynomycolic acids, which are shorter and less modified than mycobacterial mycolic acids. In mycobacteria, the biosynthetic pathway starts with de novo synthesis and elongation of fatty acids by FAS I and FAS II, respectively. FAS II products undergo further elongation, desaturation and modification to produce meromycolic acids, while carboxylation of very-long-chain acyl-CoA further elongated by FAS I yields carboxyacyl-CoA (alpha-branch). Mycolic beta-ketoester formed by condensation of the activated meromycolic chain and the carboxylated acyl chain, upon reduction, leads to the mature mycolate, TMM (trehalose monomycolate). Mycolyltransferase (Ag85) then catalyzes the transfer of a mycolate from TMM to the cell wall arabinogalactan and to other TMMs to form mAGP and TDM (trehalose dimycolate), respectively.

Reactions
- Malonyl-CoA + Acyl-carrier protein => Malonyl-[acyl-carrier protein]. Malonyl-CoA + Acyl-carrier protein <=> CoA + Malonyl-[acyl-carrier protein] (R01626, EC 2.3.1.39). Catalysed by [acyl-carrier-protein] S-malonyltransferase: FAES_5418.

Other genes on the map
- FAES_0825: acyl carrier protein [K02078]
- FAES_1053: phosphopantetheine-binding protein [K02078]
- FAES_2147: Acyl-(acyl-carrier-protein) desaturase [K03921; EC 1.14.19.2, 1.14.19.11, 1.14.19.26]
